Adenosylcobalamin biosynthesis in Colwellia psychrerythraea

Class: Cofactor biosynthesis. Proteins placed by automatic annotation (unreviewed entries).

Sub-pathway: adenosylcobalamin from cob(II)yrinate a,c-diamide
Step 2 of 7: corrinoid adenosyltransferase (EC 2.5.1.17). Genes: ND2E_0627 (A0A099KAA9), ND2E_0615 (A0A099KCB1)
  2 cob(II)alamin + reduced [electron-transfer flavoprotein] + 2 ATP = 2 adenosylcob(III)alamin + 2 triphosphate + oxidized [electron-transfer flavoprotein] + 3 H(+) [RHEA:28671]
  2 cob(II)yrinate a,c diamide + reduced [electron-transfer flavoprotein] + 2 ATP = 2 adenosylcob(III)yrinate a,c-diamide + 2 triphosphate + oxidized [electron-transfer flavoprotein] + 3 H(+) [RHEA:11528]
Step 5 of 7: adenosylcobinamide-phosphate guanylyltransferase (EC 2.7.7.62); adenosylcobinamide kinase (EC 2.7.1.156). Genes: ND2E_2547 (A0A099KRF6)
  adenosylcob(III)inamide phosphate + GTP + H(+) = adenosylcob(III)inamide-GDP + diphosphate [RHEA:22712]
  adenosylcob(III)inamide + ATP = adenosylcob(III)inamide phosphate + ADP + H(+) [RHEA:15769]
  adenosylcob(III)inamide + GTP = adenosylcob(III)inamide phosphate + GDP + H(+) [RHEA:15765]
Step 7 of 7: adenosylcobinamide-GDP ribazoletransferase (EC 2.7.8.26). Genes: cobS (ND2E_2548, A0A099KTC4)
  alpha-ribazole 5'-phosphate + adenosylcob(III)inamide-GDP = adenosylcob(III)alamin 5'-phosphate + GMP + H(+) [RHEA:23560]
  alpha-ribazole + adenosylcob(III)inamide-GDP = adenosylcob(III)alamin + GMP + H(+) [RHEA:16049]

Not placed at a step:
Member: threonine-phosphate decarboxylase (EC 4.1.1.81). Genes: ND2E_0607 (A0A099KA94)
  O-phospho-L-threonine + H(+) = (R)-1-aminopropan-2-yl phosphate + CO2 [RHEA:11492]
Other members. Genes: cobD (ND2E_0608, A0A099KA36), cobQ (ND2E_2545, A0A099KQR1), ND2E_1671 (A0A099KX83)
